Organism: Peptidiphaga gingivicola. Proteins placed by automatic annotation (unreviewed entries).

Sub-pathway: 5-phospho-alpha-D-ribose 1-diphosphate from D-ribose 5-phosphate (route I)
Step 1 of 1: ribose-phosphate diphosphokinase (EC 2.7.6.1). Genes: prs (A4H34_04265, A0A179B4R9)
  D-ribose 5-phosphate + ATP = 5-phospho-alpha-D-ribose 1-diphosphate + AMP + H(+) [RHEA:15609]

Pathway: 5-phospho-alpha-D-ribose 1-diphosphate biosynthesis (metabolic intermediate biosynthesis) in Peptidiphaga gingivicola.
